# Cationic antimicrobial peptide (CAMP) resistance - Phocaeicola vulgatus
KEGG pathway bvu01503
Organism: Phocaeicola vulgatus (Prokaryotes > Bacteria > Bacteroidota > Phocaeicola)
The steps and any description are KEGG's general ones. This genome's genes are matched to them by orthology.
Class: Human Diseases > Drug resistance: antimicrobial

[Interactions and regulation (reference wiring, genes placed by orthology)]
- BVU_0061 [acrA] group (BVU_0061 [acrA], BVU_0238 [acrA], BVU_0244 [acrA], BVU_1673 [acrA], BVU_1864 [acrA], BVU_3591 [acrA], BVU_3782 [acrA]) binds BVU_0060 [acrB] group (BVU_0060 [acrB], BVU_0237 [acrB], BVU_0243 [acrB], BVU_1674 [acrB], BVU_1863 [acrB], BVU_3592 [acrB], BVU_3783 [acrB]).
- The complex of BVU_0061 [acrA] group + BVU_0060 [acrB] group binds BVU_0059 [tolC] group (BVU_0059 [tolC], BVU_0196 [tolC], BVU_0239 [tolC], BVU_1862 [tolC], BVU_2353 [tolC], BVU_2800 [tolC], BVU_3174 [tolC], BVU_3526 [tolC], BVU_3577 [tolC], BVU_3599 [tolC], BVU_4076 [tolC], BVU_4126 [tolC]).
- BVU_0099 [lpxA] activates KDO2-lipid A.

[Genes]
- BVU_4104: putative N-acetylmuramoyl-L-alanine amidase [K01448; EC 3.5.1.28]
- BVU_4193: putative N-acetylmuramoyl-L-alanine amidase amiA [K01448; EC 3.5.1.28]
- BVU_0061: putative cation efflux system protein [K03585]
- BVU_0238: putative membrane fusion protein transporter [K03585]
- BVU_0244: AcrA/AcrE family multidrug resistance protein [K03585]
- BVU_1673: multidrug efflux protein [K03585]
- BVU_1864: putative membrane fusion protein precursor [K03585]
- BVU_3591: multidrug resistance protein MexA [K03585]
- BVU_3782: acriflavine resistance protein A precursor [K03585]
- BVU_0060: putative cation efflux system [K18138]
- BVU_0237: putative cation efflux transporter [K18138]
- BVU_0243: AcrB/AcrD family multidrug resistance protein [K18138]
- BVU_1674: multidrug resistance protein, AcrB/AcrD family [K18138]
- BVU_1863: multidrug efflux membrane fusion protein [K18138]
- BVU_3592: cation/multidrug efflux pump [K18138]
- BVU_3783: putative aminoglycoside efflux pump [K18138]
- BVU_0059: putative outer membrane protein TolC [K12340]
- BVU_0196: putative outer membrane efflux protein [K12340]
- BVU_0239: putative outer membrane efflux protein [K12340]
- BVU_1862: putative outer membrane protein TolC [K12340]
- BVU_2353: putative outer membrane protein OprM precursor [K12340]
- BVU_2800: outer membrane efflux protein [K12340]
- BVU_3174: outer membrane protein TolC, putative [K12340]
- BVU_3526: putative outer membrane efflux protein [K12340]
- BVU_3577: conserved hypothetical protein [K12340]
- BVU_3599: outer membrane protein [K12340]
- BVU_4076: outer membrane efflux protein [K12340]
- BVU_4126: putative outer membrane protein [K12340]
- BVU_0099: acyl-[acyl-carrier-protein]--UDP-N-acetylglucosamine O-acyltransferase [K00677; EC 2.3.1.129]
